Organism: Carpinus fangiana
Source: MapMan bin assignment (PLAZA 5.0)

Subgroup 1 (41):
Cfa002319, Cfa003839, Cfa004278, Cfa004385, Cfa004531, Cfa004979, Cfa005046, Cfa005121, Cfa005489, Cfa005557, Cfa005801, Cfa006423, Cfa006907, Cfa007016, Cfa007722, Cfa008820, Cfa010429, Cfa010522, Cfa010834, Cfa011722, Cfa011740, Cfa011829, Cfa012529, Cfa012865, Cfa013170,
Cfa013319, Cfa013747, Cfa013872, Cfa013918, Cfa013989, Cfa014151, Cfa014691, Cfa015191, Cfa015333, Cfa015944, Cfa016575, Cfa016599, Cfa018318, Cfa018333, Cfa019613, Cfa019972

Subgroup 2 (2):
Cfa017191, Cfa019558

Subgroup 3 (2):
Cfa013170, Cfa015758

TGA activity (7):
Cfa002728, Cfa002729, Cfa010018, Cfa010942, Cfa015945, Cfa016892, Cfa020003

MapMan bin: RNA biosynthesis > transcriptional regulation > bZIP  transcription factor superfamily
Identifier: 15.5.4
Parent bin: RNA biosynthesis > transcriptional regulation
Child terms with annotated genes: RNA biosynthesis > transcriptional regulation > bZIP  transcription factor superfamily > transcription factor (bZIP) (41); RNA biosynthesis > transcriptional regulation > bZIP  transcription factor superfamily > transcription factor (DOG) (2); RNA biosynthesis > transcriptional regulation > bZIP  transcription factor superfamily > transcription factor (HY5) (2); RNA biosynthesis > transcriptional regulation > bZIP  transcription factor superfamily > TGA transcription factor activity (7)
